superpathway of polyamine biosynthesis

Organism: Cajanus Cajan
Source: PigeonpeaCyc enzyme list, placed on PMN pathways by enzyme name (computationally predicted pathway/genome database)

Identifier: PWYQT-94
Pathway class: Amide, Amidine, Amine, and Polyamine Biosynthesis
Sub-pathways: spermine biosynthesis; spermidine biosynthesis I
Linked pathways: L-arginine -> urea cycle -> L-arginine biosynthesis II (acetyl cycle)
Evidence in the reference record: computational

Summary (from the reference record of this pathway):
General Information: The polyamines (the most common of which are putrescine, spermidine and spermine) are a group of positively charged organic polycations that are involved in many biological processes, including binding to nucleic acids, stabilizing membranes, and stimulating several enzymes. In plants, polyamines have been involved in senescence and morphogenesis [PMID 11537482]. Their specific molecular functions in vivo are however not yet fully understood. putrescine and spermidine are found in all life forms, and spermine is found mostly in eukaryotes. putrescine is formed from L-arginine by arginine decarboxylase (ADC) (this pathway or, putatively, via putrescine biosynthesis I). [Note: putrescine can also be formed directly from L-ornithine by ornithine decarboxylase (ODC; EC 4.1.1.7). However, it has been shown in the literature that Arabidopsis thaliana most likely lacks enzymes catalyzing reaction EC 4.1.1.17 [PMID 11576438] (but is present in other plant species).] There are two flavors of the ADC pathway. In both cases L-arginine is first converted to agmatine by a biosynthetic arginine decarboxylase. However, in enterobacteria and mycobacteria agmatine is converted directly to putrescine by the enzyme agmatinase (this pathway), while in higher plants, Pseudomonas spp., Aeromonas spp., and lactic bacteria, agmatine is first hydrolyzed by agmatine deiminase into N-carbamoylputrescine and ammonia, and putrescine is formed by removal of the ureido group from N-carbamoylputrescine by the enzyme N-carbamoylputrescine amidohydrolase (this pathway). spermidine and spermine are formed by the addition of a propylamine moiety to putrescine and spermidine, catalyzed by aminopropyltransferases termed spermidine and spermine synthase, respectively. The propylamine group is transferred from S-adenosyl 3-(methylthio)propylamine, which is produced by the action of the pyruvoyl-containing enzyme adenosylmethionine decarboxylase. The other product of the aminopropyltransferase reaction is S-methyl-5'-thioadenosine (MTA), which is recycled back to L-methionine. Although, in Arabidopsis, several enzyme have been predicted to have agmanitase activity, allowing the direct conversion of agmatine into putrescine, their activity remains to be confirmed.

Reaction steps:
1. H2O + agmatine => ammonium + N-carbamoylputrescine (EC 3.5.3.12; AGMATINE-DEIMINASE-RXN)
   enzyme: agmatine deaminase, encoded by CAJAN_02921.1
2. 2 H+ + N-carbamoylputrescine + H2O => putrescine + CO2 + ammonium (EC 3.5.1.53; N-CARBAMOYLPUTRESCINE-AMIDASE-RXN)
   enzyme: N-carbamoylputrescine amidohydrolase, encoded by CAJAN_40367.1, CAJAN_31745.1
[spermidine biosynthesis I]
3. S-adenosyl-L-methionine + H+ => S-adenosyl 3-(methylsulfanyl)propylamine + CO2 (EC 4.1.1.50; SAMDECARB-RXN)
   enzyme: S-adenosylmethionine decarboxylase, encoded by CAJAN_20135.1, CAJAN_20137.1, CAJAN_40979.1, CAJAN_05261.1, CAJAN_04343.1
4. putrescine + S-adenosyl 3-(methylsulfanyl)propylamine => H+ + spermidine + S-methyl-5'-thioadenosine (EC 2.5.1.16; SPERMIDINESYN-RXN)
   enzyme: spermidine synthase, encoded by CAJAN_34731.1, CAJAN_12087.1, CAJAN_01056.1, CAJAN_02467.1
[spermine biosynthesis]
5. spermidine + S-adenosyl 3-(methylsulfanyl)propylamine => H+ + spermine + S-methyl-5'-thioadenosine (EC 2.5.1.22; SPERMINE-SYNTHASE-RXN)
   enzyme: spermine synthase, encoded by CAJAN_08820.1
   follows step 3

Genes (13): CAJAN_02921.1, CAJAN_40367.1, CAJAN_31745.1, CAJAN_20135.1, CAJAN_20137.1, CAJAN_40979.1, CAJAN_05261.1, CAJAN_04343.1, CAJAN_34731.1, CAJAN_12087.1, CAJAN_01056.1, CAJAN_02467.1, CAJAN_08820.1
